A pathway in Rattus norvegicus.

Steps of the pathway (the order is not curated; it follows the arrows of the diagram):
1. PS [endoplasmic reticulum] is converted to PE [mitochondria] (catalysed by Emc4:Emc3:Emc6:Emc8:Mmgt1:EMC8 complex:Emc1:Emc7:Emc10:Emc2 complex; PMID 27390132)
2. Dnm1l is converted to Mitochondrial fission (PMID 36977595)
3. Emc4:Emc3:Emc6:Emc8:Mmgt1:EMC8 complex:Emc1:Emc7:Emc10:Emc2 complex stimulates Slc25a46 (PMID 27390132)
4. Slc25a46 stimulates Dnm1l (PMID 36977595)
5. Slc25a46 stimulates Emc4:Emc3:Emc6:Emc8:Mmgt1:EMC8 complex:Emc1:Emc7:Emc10:Emc2 complex (PMID 27390132)
6. Slc25a46 inhibits (Mfn2, Mfn1) (PMID 27543974)
7. Slc25a46 inhibits Opa1 [mitochondria] (PMID 27543974)
8. Slc25a46 binds MICOS complex:Apoo:Immt:Micos13:Chchd6:MICOS10 (Micos10l1):Apool:Chchd3 complex (PMID 27543974)
9. Slc25a46 binds PE [mitochondria] (PMID 27390132)
10. (Mfn2, Mfn1) is converted to Outer membrane fusion (PMID 27543974)
11. (Mfn2, Mfn1) stimulates Opa1 [mitochondria] (PMID 36977595)
12. Opa1 [mitochondria] is converted to Inner membrane fusion [mitochondria] (PMID 36977595)
13. Opa1 [mitochondria] is converted to Cristae Formation [mitochondria] (PMID 27543974)
14. MICOS complex:Apoo:Immt:Micos13:Chchd6:MICOS10 (Micos10l1):Apool:Chchd3 complex is converted to Cristae Formation [mitochondria] (PMID 27543974)

Gene products (21): Mfn2, Mfn1, Emc4, Emc3, Opa1, Emc6, Emc8, Slc25a46, Mmgt1, Apoo, Immt, Micos13, Chchd6, Emc1, Emc7, Micos10l1, Apool, Chchd3, Dnm1l, Emc10, Emc2

Small molecules: PE (CHEBI:6445), PS (CHEBI:18303)

Pathway name: SLC25A46 pathway
Rattus norvegicus pathway, WikiPathways WP5521
This pathway was inferred from Homo sapiens pathway WP5521.gpml (WP5521_r139853) with a 100.0% conversion rate.
Classified as: disease pathway; Charcot-Marie-Tooth disease

SLC25A46 is one of the genes found in Charcot-Marie-Tooth disorder. This pathway has been analyzed with expression data. View the pathway with expression data visualization: https://classic.wikipathways.org/index.php/Image:SLC25A46-Pathway.pdf#file. Download the pathway with expression data visualization: [[Image:SLC25A46-Pathway.pdf]]

Notes on components:
- MICOS complex: Complex Portal
- EMC8 complex: Could also be the EMC9 complex. Complex Portal
References:
- Janer A et al. (2016) SLC25A46 is required for mitochondrial lipid homeostasis and cristae maintenance and is responsible for Leigh syndrome. EMBO Mol Med. PMID 27390132
- Schuettpelz J et al. (2023) The role of the mitochondrial outer membrane protein SLC25A46 in mitochondrial fission and fusion. Life Sci Alliance. PMID 36977595
- Wan J et al. (2016) Loss of function of SLC25A46 causes lethal congenital pontocerebellar hypoplasia. Brain. PMID 27543974